Fatty acid activation in Neomegalonema perideroedes DSM 15528
Subsystem of EMBL GEMs Neomegalonema perideroedes DSM 15528, a genome-scale metabolic model of Neomegalonema perideroedes DSM 15528. It holds 3 reactions and 4 genes.
The model file names no subsystems; reactions are grouped by the subsystem or pathway that their identifiers have in BiGG, VMH, KEGG or MetaCyc, so a group may be only a fragment of its pathway.

1. Fatty acid  CoA ligase  hexadecanoate, EC 6.2.1.3
   ATP + Coenzyme A + Hexadecanoate (n-C16:0) -> AMP + Palmitoyl-CoA (n-C16:0CoA) + Diphosphate  (cytosol)
   Genes: WP_018632888.1 or WP_018634154.1 or WP_018634378.1 or WP_096777625.1

2. Fatty acid  CoA ligase  hexadecenoate
   ATP + Coenzyme A + Hexadecenoate (n-C16:1) -> AMP + Hexadecenoyl-CoA (n-C16:1CoA) + Diphosphate  (cytosol)
   Genes: WP_018632888.1 or WP_018634154.1 or WP_018634378.1

3. Fatty acid  CoA ligase  octadecenoate
   ATP + Coenzyme A + Octadecenoate (n-C18:1) -> AMP + Octadecenoyl-CoA (n-C18:1CoA) + Diphosphate  (cytosol)
   Genes: WP_018632888.1 or WP_018634154.1 or WP_018634378.1